XMP biosynthesis via salvage pathway in Bacillus thermotolerans

Class: Purine metabolism. Proteins placed by automatic annotation (unreviewed entries).

Sub-pathway: XMP from xanthine
Step 1 of 1: xanthine phosphoribosyltransferase (EC 2.4.2.22). Genes: xpt (QY95_02798, A0A0F5HWS7)
  XMP + diphosphate = xanthine + 5-phospho-alpha-D-ribose 1-diphosphate [RHEA:10800]
